Escherichia fergusonii RHB19-C05
================================

Carbohydrate-active enzymes of this genome, by CAZy family (locus or protein name [GenBank protein]).
Taxonomy ID: 564
Lineage: cellular organisms; Bacteria; Pseudomonadati; Pseudomonadota; Gammaproteobacteria; Enterobacterales; Enterobacteriaceae; Escherichia
Glycoside Hydrolases (GH) in 41 proteins; GlycosylTransferases (GT) in 47 proteins; Carbohydrate Esterases (CE) in 4 proteins; Carbohydrate-Binding Modules (CBM) in 8 proteins

GH1
  HVX45_18930 (AscB) [QML21256.1]
  HVX45_14325 [QML20405.1]
  HVX45_09535 (BglA) [QML19527.1]
  HVX45_14010 (BglB) [QML20347.1]
GH2
  HVX45_08395 [QML19317.1]
GH3
  HVX45_05910 (BglX) [QML18861.1]
  HVX45_04250 (NagZ) [QML18562.1]
GH4
  HVX45_14220 [QML20385.1]
  HVX45_01575 (CelF) [QML18070.1]
GH8
  HVX45_12760 (BcsZ) [QML20122.1]
GH13
  HVX45_16615 (TreC) [QML20826.1]
  HVX45_13010 (MalS) [QML20168.1]
  HVX45_00745 (AmyA) [QML17915.1]
GH23
  HVX45_15550 [QML20628.1]
  HVX45_19895 (MltF) [QML21423.1]
  HVX45_09845 (MltC) [QML21930.1]
  HVX45_17145 (SltY) [QML20924.1]
  HVX45_03940 (EmtA) [QML18507.1]
GH23+CBM50+CBM50
  HVX45_18360 (MltD) [QML21149.1]
GH24
  HVX45_19440 [QML21350.1]
  HVX45_08645 (RrrD) [QML19363.1]
GH25
  HVX45_05760 [QML18833.1]
GH31
  HVX45_14435 (YicI) [QML20424.1]
GH37
  HVX45_03925 [QML18504.1]
  HVX45_12675 (TreF) [QML20105.1]
GH38
  HVX45_06995 (MngB) [QML19056.1]
GH73
  HVX45_04370 (FlgJ) [QML18585.1]
GH77
  HVX45_12150 (MalQ) [QML20008.1]
GH102
  HVX45_18450 (MltA) [QML21163.1]
GH103
  HVX45_18980 (MltB) [QML21266.1]
GH104
  HVX45_00065 [QML17787.1]
  HVX45_06615 [QML18993.1]
GH186
  HVX45_04520 (MdoG) [QML21880.1]
  HVX45_02685 [QML18273.1]
GHnc
  HVX45_23150 [QML22216.1]
  HVX45_13005 [QML20167.1]
  HVX45_04295 (YceG) [QML18570.1]
GT2
  HVX45_21445 (ArnC) [QML21715.1]
  HVX45_20175 [QML21475.1]
  HVX45_04515 (MdoH) [QML18612.1]
  HVX45_06485 [QML18970.1]
  HVX45_12505 [QML20075.1]
  HVX45_05405 [QML18767.1]
  HVX45_05530 (WcaA) [QML18791.1]
  HVX45_00720 (BcsA) [QML17911.1]
  HVX45_05390 [QML18765.1]
  HVX45_13205 [QML20207.1]
  HVX45_04645 (PgaC) [QML18635.1]
  HVX45_05510 (WcaE) [QML18787.1]
GT2+GT25
  HVX45_09000 [QML19432.1]
GT4
  HVX45_14580 (WaaB) [QML20453.1]
  HVX45_05485 (WcaI) [QML18783.1]
  HVX45_05400 [QML18766.1]
  HVX45_14565 (RfaG) [QML20450.1]
  HVX45_05455 (WcaL) [QML18777.1]
  HVX45_14605 [QML20458.1]
  HVX45_04700 [QML18645.1]
GT5
  HVX45_12255 (GlgA) [QML20027.1]
GT8
  HVX45_14590 (RfaJ) [QML20455.1]
  HVX45_14585 (WaaO) [QML20454.1]
GT9
  HVX45_14615 (RfaC) [QML20460.1]
  HVX45_14620 (RfaF) [QML20461.1]
  HVX45_14560 (RfaQ) [QML20449.1]
GT19
  HVX45_18210 (LpxB) [QML21125.1]
GT20
  HVX45_00565 (OtsA) [QML17880.1]
GT26
  HVX45_13655 (RffM) [QML20285.1]
GT28
  HVX45_17760 (MurG) [QML21040.1]
GT30
  HVX45_14555 (WaaA) [QML20448.1]
GT35
  HVX45_12250 (GlgP) [QML20026.1]
  HVX45_12155 (MalP) [QML20009.1]
GT51
  HVX45_18045 (MrcB) [QML21094.1]
  HVX45_20285 (PbpC) [QML21497.1]
  HVX45_11195 (MtgA) [QML19830.1]
  HVX45_12030 (MrcA) [QML19985.1]
GT56
  HVX45_13665 (RffT) [QML20287.1]
GT73
  HVX45_14600 (WaaZ) [QML20457.1]
GT83
  HVX45_21430 (ArnT) [QML21712.1]
GT119
  HVX45_17755 (FtsW) [QML21039.1]
  HVX45_07505 (MrdB) [QML21914.1]
GT120
  HVX45_13660 (WzyE) [QML20286.1]
GT121
  HVX45_14610 (RfaL) [QML20459.1]
GTnc
  HVX45_05520 (WcaC) [QML18789.1]
  HVX45_09265 (NrfB) [QML19480.1]
CE4+GH153
  HVX45_04640 (PgaB) [QML18634.1]
CE8
  HVX45_06810 [QML19028.1]
CE9
  HVX45_07305 (NagA) [QML19114.1]
CE11
  HVX45_17790 (LpxC) [QML21046.1]
CBM34+GH13
  HVX45_08230 (MalZ) [QML19285.1]
CBM48+GH13
  HVX45_12270 (GlgB) [QML20030.1]
  HVX45_12265 (GlgX) [QML20029.1]
CBM50
  HVX45_19170 (KbP) [QML21299.1]
  HVX45_18745 (NlpD) [QML21220.1]
  HVX45_09390 [QML19499.1]
  HVX45_01015 (MepM) [QML17964.1]